phosphatidate biosynthesis (yeast)

Organism: Oryza meridionalis
Source: OmeridionalisCyc enzyme list, placed on PMN pathways by enzyme name (computationally predicted pathway/genome database)

Identifier: PWY-7411
Pathway class: Phospholipid Biosynthesis
Linked pathways: glycerone phosphate -> glycolysis; bisoleoyl phosphatidate -> phospholipid remodeling (phosphatidate) -> diacylglycerol and triacylglycerol biosynthesis -> CDP-diacylglycerol biosynthesis I
Evidence in the reference record: experimental
References: PMID 22910056, 21275641, 9370313, 10617610, 11544256, 1499720, 19150427, 2542283, 9401016, 10049376, 20332534, 16135509, 16267052, 20016004, 8408076, 1767529, 22090344

Summary (from the reference record of this pathway):
Phosphatidate (PA) is a central metabolite for the biosynthesis of triacylglycerols and major phospholipids such as phosphatidylcholine (PC), phosphatidylethanolamine (PE), phosphatidylserine (PS) and phosphatidylinositol (PI), the latter being synthesized through the metabolization of PA via the CDP-diacylglycerol pathway (see CDP-diacylglycerol biosynthesis I) [PMID 20332534]. Phosphatidate is known to be synthesized in yeast [PMID 10049376, 9401016] and mammals [PMID 9370313] by two pathways, one pathway takes the route via sn-glycerol 3-phosphate (G3P) (see phosphatidate biosynthesis II (the glycerol-3-phosphate pathway)) and the other pathway produces phosphatidate through glycerone phosphate (DHAP) (see phosphatidate biosynthesis I (the dihydroxyacetone pathway)). 

The impact of phosphatidate on the regulation of phospholipid biosynthesis has been under investigation for some time. It could be demonstrated that the transcriptional regulation of gene expression in Saccharomyces cerevisiae is subject to the content of phosphatidate in the cell which controls the biochemistry of enzymes active in the synthesis of phospholipids [PMID 21275641]. The formation of diacylglycerol (DAG), a precursor for triacylglycerol (TAG) and phospholipid biosynthesis, is catalyzed both by the triacylglycerol lipase TGL4 [PMID 16135509] and phosphatidate phosphatase PAH1 [PMID 2542283], the former catalyzing the degradation of TAG and the latter forming DAG by dephosphorylation of phosphatidate (PA). Both enzymes are regulated in their activity through a cyclin-dependent kinase (CDK1/CDC28) which phosphorylates both enzymes resulting in the activation of TGL4 and inactivation of PAH1 indicating their control of the flux in the DAG/TAG pathway, the gateway to phospholipids synthesis [PMID 19150427, 22910056]. 

In the G3P pathway glycerone phosphate is reduced to sn-glycerol 3-phosphate which is catalyzed by the NAD-dependent glycerol-3-phosphate dehydrogenase encoded in yeast by GPD1 [PMID 1499720]. Glycerol-3-phosphate is then the substrate for the two enzymes expressing dual glycerol-3-phosphate O-acyltransferase/dihydroxyacetone phosphate acyltransferase activity, i.e. SCT1p and GPT2p [PMID 11544256] which results in the formation of an lyso-phosphatidate. In the DHAP branch the latter enzymes also catalyze the esterification of glycerone phosphate with a fatty acid forming a lyso-glycerone phosphate which is subsequently reduced by the 1-acyl dihydroxyacetone phosphate reductase encoded by AYR1 [PMID 10617610] yielding the corresponding lyso-phosphatidate. In the last step of the pathway lyso-phosphatidate undergoes another acylation which forms the key product for phospholipid biosynthesis, i.e. phosphatidate. Because of the central metabolic position of phosphatidate it is not unexpected that many of the lyso-phospholipid acyltransferases accept lyso-phosphatidate, e.g. 1-oleoyl-sn-glycerol 3-phosphate as substrate and re-esterify it to the corresponding phosphatidate molecular species, e.g. bisoleoyl phosphatidate with varying efficiency. Besides the triacylglycerol lipases TGL4p [PMID 16135509, 16267052, 20332534] and TGL5p [PMID 16135509, 20016004] which also demonstrated oleoyl-CoA:lysophosphatidate acyltransferase (LPAT) activity the major LPATs in Saccharomyces cerevisiae are SLC1p [PMID 8408076, 1767529] and LOA1p [PMID 22090344] which have both a dual location at the endoplasmatic reticulum and lipid droplets in the yeast cell.

Reaction steps:
1. glycerone phosphate + oleoyl-CoA => 1-oleoyl-2-lyso-glycerone phosphate + coenzyme A (EC 2.3.1.42; RXN-15044)
   no enzyme is linked to this step in the database
2. 1-oleoyl-2-lyso-glycerone phosphate + NADPH + H+ => 1-oleoyl-sn-glycerol 3-phosphate + NADP+ (EC 1.1.1.101; RXN-15046)
   no enzyme is linked to this step in the database
   follows step 4
3. 1-oleoyl-sn-glycerol 3-phosphate + oleoyl-CoA => bisoleoyl phosphatidate + coenzyme A (EC 2.3.1.51; RXN-15043)
   no enzyme is linked to this step in the database
   follows step 4
4. sn-glycerol 3-phosphate + oleoyl-CoA => 1-oleoyl-sn-glycerol 3-phosphate + coenzyme A (EC 2.3.1.15; RXN-15045)
   no enzyme is linked to this step in the database
   follows step 5
5. glycerone phosphate + NADH + H+ => sn-glycerol 3-phosphate + NAD+ (EC 1.1.1.8; 1.1.1.8-RXN)
   enzyme: glycerol 3-phosphate dehydrogenase, encoded by OMERI05G19360, OMERI07G06330, OMERI01G30940, OMERI01G40340, OMERI01G42200
   enzyme: Glycerol-3-phosphate dehydrogenase, encoded by OMERI04G04720

Genes (6): OMERI05G19360, OMERI07G06330, OMERI01G30940, OMERI04G04720, OMERI01G40340, OMERI01G42200
